Organism: Candidatus Regiella insecticola 5.15. Proteins placed by automatic annotation (unreviewed entries).

Sub-pathway: protoheme from protoporphyrin-IX
Step 1 of 1: protoporphyrin ferrochelatase (EC 4.98.1.1); coproporphyrin ferrochelatase (EC 4.99.1.9). Genes: Rin_00006310 (G2GXY5)
  heme b + 2 H(+) = protoporphyrin IX + Fe(2+) [RHEA:22584]
  Fe-coproporphyrin III + 2 H(+) = coproporphyrin III + Fe(2+) [RHEA:49572]

Not placed at a step:
Other members. Genes: Rin_00009300 (G2GYS0)

Pathway: protoheme biosynthesis (porphyrin-containing compound metabolism) in Candidatus Regiella insecticola 5.15.
